Organism: Arenicella xantha. Proteins placed by automatic annotation (unreviewed entries).

Sub-pathway: UDP-alpha-D-glucuronate from UDP-alpha-D-glucose
Step 1 of 1: UDP-glucose 6-dehydrogenase (EC 1.1.1.22). Genes: DFR28_10877 (A0A395JF18)
  UDP-alpha-D-glucose + 2 NAD(+) + H2O = UDP-alpha-D-glucuronate + 2 NADH + 3 H(+) [RHEA:23596]

Pathway: UDP-alpha-D-glucuronate biosynthesis (nucleotide-sugar biosynthesis) in Arenicella xantha.
